Methionine biosynthesis in Prochlorococcus marinus sub marinus CCMP1375 SS120

Genome GCF_000007925.1 (Cyanobacteriota); 7 of 10 orthologous groups present.

- ThrA, Homoserine dehydrogenase (COG0460; EC 1.1.1.3): PRO_RS05675 (WP_011125302.1, 439 aa)
  (1) L-homoserine + NAD(+) = L-aspartate 4-semialdehyde + NADH + H(+). (2) L-homoserine + NADP(+) = L-aspartate 4-semialdehyde + NADPH + H(+)
- MetA, Homoserine O-succinyltransferase (COG1897; EC 2.3.1.46): PRO_RS03945 (WP_011124953.1, 297 aa)
  L-homoserine + succinyl-CoA = O-succinyl-L-homoserine + CoA
- MetC, Cystathionine gamma-synthase (COG0626; EC 2.5.1.48): PRO_RS02070 (WP_011124559.1, 490 aa), PRO_RS02075 (WP_011124560.1, 389 aa)
  O-succinyl-L-homoserine + L-cysteine = L,L-cystathionine + succinate + H(+)
- MET17, O-acetylhomoserine sulfhydrylase (COG2873; EC 2.5.1.49): PRO_RS03940 (WP_011124952.1, 442 aa)
  O-acetyl-L-homoserine + methanethiol = L-methionine + acetate + H(+)
- MetH1, Methionine synthase I (cobalamin-dependent), methyltransferase domain (COG0646; EC 2.1.1.13): PRO_RS04720 (WP_011125111.1, 1182 aa)
  (6S)-5-methyl-5,6,7,8-tetrahydrofolate + L-homocysteine = (6S)-5,6,7,8-tetrahydrofolate + L-methionine
- MetH2, Methionine synthase I, cobalamin-binding domain (COG1410; EC 2.1.1.13): PRO_RS04720 (WP_011125111.1, 1182 aa)
  (6S)-5-methyl-5,6,7,8-tetrahydrofolate + L-homocysteine = (6S)-5,6,7,8-tetrahydrofolate + L-methionine
- MetK, S-adenosylmethionine synthetase (COG0192; EC 2.5.1.6): PRO_RS01770 (WP_011124504.1, 410 aa)
  L-methionine + ATP + H2O = S-adenosyl-L-methionine + phosphate + diphosphate
Not found in this genome: MET2 (COG2021), MetE (COG0620), MetK2 (COG1812)
